CDP-diacylglycerol biosynthesis in Rhodophyticola porphyridii

Class: Phospholipid metabolism. Proteins placed by automatic annotation (unreviewed entries).

Sub-pathway: CDP-diacylglycerol from sn-glycerol 3-phosphate
Step 1 of 3: glycerol-3-phosphate 1-O-acyltransferase (EC 2.3.1.15). Genes: D9R08_03140 (A0A3L9YD24)
  sn-glycerol 3-phosphate + an acyl-CoA = a 1-acyl-sn-glycero-3-phosphate + CoA [RHEA:15325]
